Methionine and cysteine metabolism in Photobacterium phosphoreum
Subsystem of Photobacterium_phosphoreum_S19_bc15_testmultiplegenomes (TheMEMOLab/SalmonMicrobialGenomeAtlas_SMGA), a genome-scale metabolic model of Photobacterium phosphoreum. It holds 21 reactions and 20 genes.

1. Methyltransferase (5MTHCYST)
   5 Methyltetrahydropteroyltri L glutamate + S-Adenosyl-L-homocysteine + H+ ⇌ S-Adenosyl-L-methionine + Tetrahydropteroyltri L glutamate  (cytosol)
   Genes: Photobacterium_phosphoreum_S19_bc15__testmultiplegenomes.RAST.CDS.1494

2. S-adenosylhomocysteine nucleosidase reversible (AHCYSNS_r), EC 3.2.2.9
   S-Adenosyl-L-homocysteine + H2O ⇌ Adenine + S-Ribosyl-L-homocysteine  (cytosol)
   Genes: Photobacterium_phosphoreum_S19_bc15__testmultiplegenomes.RAST.CDS.2968

3. S-ribosylhomocysteine cleavage enzyme (RHCCE), EC 4.4.1.21
   S-Ribosyl-L-homocysteine → 4,5-dihydroxy-2,3-pentanedione + L-homocysteine  (cytosol)
   Genes: Photobacterium_phosphoreum_S19_bc15__testmultiplegenomes.RAST.CDS.860

4. 5-MethyltetrahydrofolateL-homocysteine S-methyltransferase (METSr)
   5-Methyltetrahydrofolate + L-homocysteine ⇌ H+ + L-methionine + 5,6,7,8-Tetrahydrofolate  (cytosol)
   Genes: Photobacterium_phosphoreum_S19_bc15__testmultiplegenomes.RAST.CDS.632

5. Methionine Adenosyltransferase (METAT), EC 2.5.1.6
   ATP + H2O + L-methionine → S-Adenosyl-L-methionine + phosphate + Diphosphate  (cytosol)
   Genes: Photobacterium_phosphoreum_S19_bc15__testmultiplegenomes.RAST.CDS.780

6. 5 methyltetrahydropteroyltriglutamate homocysteine S methyltransferase (MTHPTGHM)
   5 Methyltetrahydropteroyltri L glutamate + L-homocysteine → L-methionine + Tetrahydropteroyltri L glutamate  (cytosol)
   Genes: Photobacterium_phosphoreum_S19_bc15__testmultiplegenomes.RAST.CDS.1494

7. homoserine O-succinyltransferase (HSST), EC 2.3.1.46
   L-homoserine + Succinyl-CoA → CoA + O-Succinyl-L-homoserine  (cytosol)
   Genes: Photobacterium_phosphoreum_S19_bc15__testmultiplegenomes.RAST.CDS.630

8. O-succinylhomoserine lyase (L-cysteine) (SHSL1), EC 2.5.1.48
   L-cysteine + O-Succinyl-L-homoserine → L-cystathionine + H+ + Succinate  (cytosol)
   Genes: Photobacterium_phosphoreum_S19_bc15__testmultiplegenomes.RAST.CDS.550

9. cystathionine b-lyase (CYSTL), EC 4.4.1.8
   L-cystathionine + H2O → L-homocysteine + Ammonium + Pyruvate  (cytosol)
   Genes: Photobacterium_phosphoreum_S19_bc15__testmultiplegenomes.RAST.CDS.2035

10. O-succinylhomoserine lyase (H2S), irreversible (SHSL2), EC 2.5.1.-, 2.5.1.48
   Hydrogen sulfide + O-Succinyl-L-homoserine → H+ + L-homocysteine + Succinate  (cytosol)
   Genes: Photobacterium_phosphoreum_S19_bc15__testmultiplegenomes.RAST.CDS.550

11. O-succinylhomoserine lyase (elimination) (SHSL4)
   H2O + O-Succinyl-L-homoserine → 2-Oxobutanoate + H+ + Ammonium + Succinate  (cytosol)
   Genes: Photobacterium_phosphoreum_S19_bc15__testmultiplegenomes.RAST.CDS.550

12. L-methionine-S-oxide reductase (METSOXR1), EC 1.8.4.13, 1.8.4.14
   L-Methionine Sulfoxide + Reduced thioredoxin → H2O + L-methionine + Oxidized thioredoxin  (cytosol)
   Genes: Photobacterium_phosphoreum_S19_bc15__testmultiplegenomes.RAST.CDS.3491 or Photobacterium_phosphoreum_S19_bc15__testmultiplegenomes.RAST.CDS.1375

13. cysteine synthase (Thiosulfate) (CYSS3r)
   O-Acetyl-L-serine + Reduced thioredoxin + thiosulfate(2-) ⇌ Acetate + L-cysteine + H+ + Sulfite + Oxidized thioredoxin  (cytosol)
   Genes: Photobacterium_phosphoreum_S19_bc15__testmultiplegenomes.RAST.CDS.2684

14. Cysteine Transaminase (CYSTA), EC 2.6.1.1, 2.6.1.3
   2-Oxoglutarate + L-cysteine ⇌ L-glutamate + 3-mercaptopyruvate  (cytosol)
   Genes: Photobacterium_phosphoreum_S19_bc15__testmultiplegenomes.RAST.CDS.2251 or Photobacterium_phosphoreum_S19_bc15__testmultiplegenomes.RAST.CDS.3930

15. O-Acetyl-L-homoserine succinate-lyase (adding cysteine) (METB1), EC 2.5.1.48
   O-Acetyl-L-homoserine + L-cysteine → Acetate + L-cystathionine + H+  (cytosol)
   Genes: Photobacterium_phosphoreum_S19_bc15__testmultiplegenomes.RAST.CDS.550

16. L-methionine-R-sulfoxide reductase (METSOXR2), EC 1.8.4.14
   L-methionine-R-sulfoxide + Reduced thioredoxin → H2O + L-methionine + Oxidized thioredoxin  (cytosol)
   Genes: Photobacterium_phosphoreum_S19_bc15__testmultiplegenomes.RAST.CDS.1909

17. phosphoadenylyl-sulfate reductase (glutaredoxin) (PAPSR2), EC 1.8.4.8
   glutaredoxin (reduced) + Phosphoadenosine phosphosulfate → glutaredoxin (oxidized) + 2 H+ + adenosine 3,5-bismonophosphate(4-) + Sulfite  (cytosol)
   Genes: Photobacterium_phosphoreum_S19_bc15__testmultiplegenomes.RAST.CDS.2318

18. RE3009C
   Phosphoadenosine phosphosulfate + Reduced thioredoxin → 2 H+ + adenosine 3,5-bismonophosphate(4-) + Sulfite + Oxidized thioredoxin  (cytosol)
   Genes: Photobacterium_phosphoreum_S19_bc15__testmultiplegenomes.RAST.CDS.81 or Photobacterium_phosphoreum_S19_bc15__testmultiplegenomes.RAST.CDS.399

19. Serine acetyltransferase (EC 2.3.1.30) (SERATi)
   Acetyl-CoA + L-serine → O-Acetyl-L-serine + CoA  (cytosol)
   Genes: Photobacterium_phosphoreum_S19_bc15__testmultiplegenomes.RAST.CDS.521

20. cysteine synthase (CYSS), EC 2.5.1.47, 2.5.1.65
   O-Acetyl-L-serine + Hydrogen sulfide → Acetate + L-cysteine + H+  (cytosol)
   Genes: Photobacterium_phosphoreum_S19_bc15__testmultiplegenomes.RAST.CDS.2684

21. L-Serine Ammonia-Lyase Ec:4.3.1.17 (r0060)
   L-serine → Ammonium + Pyruvate  (cytosol)
   Genes: (Photobacterium_phosphoreum_S19_bc15__testmultiplegenomes.RAST.CDS.2313 and Photobacterium_phosphoreum_S19_bc15__testmultiplegenomes.RAST.CDS.2313) or Photobacterium_phosphoreum_S19_bc15__testmultiplegenomes.RAST.CDS.321